Predicted complex FIGN-LANCL1-MYO7A-TBC1D9B
Organism: Homo sapiens
Complex Portal accession: CPX-13878

Components:
LANCL1 (Glutathione S-transferase LANCL1, UniProt O43813)
MYO7A (Unconventional myosin-VIIa, UniProt Q13402)
FIGN (Fidgetin, UniProt Q5HY92)
TBC1D9B (TBC1 domain family member 9B, UniProt Q66K14)

hu.MAP: huMAP3_12599.1
Evidence: machine learning method evidence used in automatic assertion (ECO:0008004)